AGORA2 Eggerthella lenta 14A: Fructose and mannose metabolism
Organism: Eggerthella lenta 14A
7 reactions and 14 genes.

1. ATP:erythritol 4-phosphotransferase (ETLPT)
   ATP + Erythritol <=> ADP + D-Erythritol 4-phosphate  (cytosol)
   Genes: Eggerthella_lenta_14A.CDS.3192_CDS or Eggerthella_lenta_14A.CDS.3192

2. D-Fructose 1-Phosphate D-Glyceraldehyde-3-Phosphate-Lyase (FBA2), EC 4.1.2.13
   D-Fructose 1-phosphate <=> Dihydroxyacetone phosphate + D-Glyceraldehyde  (cytosol)
   Genes: Eggerthella_lenta_14A.CDS.279_CDS or Eggerthella_lenta_14A.CDS.279

3. Rhamnulose-1-phosphate aldolase (RMPA), EC 4.1.2.19
   L-Rhamnulose 1-phosphate <=> Dihydroxyacetone phosphate + (S)-lactaldehyde  (cytosol)
   Genes: Eggerthella_lenta_14A.CDS.2625 or Eggerthella_lenta_14A.CDS.2625_CDS

4. Fructose-2, 6-Bisphosphate 2-Phosphatase (FBP26), EC 3.1.3.46
   beta-D-fructofuranose 2,6-bisphosphate(4-) + H2O => D-Fructose 6-phosphate + phosphate  (cytosol)
   Genes: Eggerthella_lenta_14A.CDS.636_CDS or Eggerthella_lenta_14A.CDS.636

5. sorbitol-6-phosphate dehydrogenase (SBTPD), EC 1.1.1.140
   NAD+ + D-Sorbitol 6-phosphate <=> D-Fructose 6-phosphate + H+ + NADH  (cytosol)
   Genes: (Eggerthella_lenta_14A.CDS.180_CDS or Eggerthella_lenta_14A.CDS.180) or (Eggerthella_lenta_14A.CDS.180 or Eggerthella_lenta_14A.CDS.180_CDS)

6. salicylaldehyde:NAD+ oxidoreductase (SCALDOR)
   H2O + NAD+ + Salicylaldehyde <=> 2 H+ + NADH + Salicylic acid, o-Hydroxybenzoic acid  (cytosol)
   Genes: Eggerthella_lenta_14A.CDS.1169_CDS or Eggerthella_lenta_14A.CDS.1169

7. xylose isomerase (XYLI2), EC 5.3.1.5
   D-glucose <=> D-Fructose  (cytosol)
   Genes: Eggerthella_lenta_14A.CDS.2303_CDS or Eggerthella_lenta_14A.CDS.2303